# Streptomycin biosynthesis - Tetragenococcus halophilus NBRC 12172
KEGG pathway thl00521
Organism: Tetragenococcus halophilus NBRC 12172 (Prokaryotes > Bacteria > Bacilli > Tetragenococcus)
Projected from a reference pathway through KEGG orthologs, so not all of it need apply to this organism.
Class: Metabolism > Biosynthesis of other secondary metabolites

## Reactions
- D-Glucose 1-phosphate <=> D-Glucose 6-phosphate (R08639, EC 5.4.2.2). Catalysed by phosphoglucomutase: pgm (TEH_17050).
- 1D-myo-Inositol 3-phosphate => myo-Inositol. 1D-myo-Inositol 3-phosphate + H2O <=> myo-Inositol + Orthophosphate (R01187, EC 3.1.3.25). Catalysed by myo-inositol-1(or 4)-monophosphatase: suhB (TEH_15240).
- myo-Inositol => 2,4,6/3,5-Pentahydroxycyclohexanone. myo-Inositol + NAD+ <=> 2,4,6/3,5-Pentahydroxycyclohexanone + NADH + H+ (R01183, EC 1.1.1.18). Catalysed by myo-inositol 2-dehydrogenase / D-chiro-inositol 1-dehydrogenase: idh (TEH_11620).
- D-Glucose => D-Glucose 6-phosphate. ATP + D-Glucose <=> ADP + D-Glucose 6-phosphate (R00299, EC 2.7.1.2). Catalysed by glucokinase: glk (TEH_19870).
